Organism: Helianthus annuus

Inferred computationally, by protein orthology, from the curated rice pathway; names of forms and residue numbers follow that pathway's proteins.

Steps in order:

1. Glucosamine-phosphate N-acetyltransferase
Reaction: Ac-CoA + GlcN6P → CoA-SH + AcGlcN6P
Compartment: cytosol
Catalysed by: Homologues of glucosamine 6-phosphate N-acetyltransferase (LOC_Os09g31310.1), glucosamine 6-phosphate N-acetyltransferase activity (EC 2.3.1.4)
Where:
  Ac-CoA = acetyl-CoA(4-)
  GlcN6P = alpha-D-glucosamine 6-phosphate(1-)
  CoA-SH = coenzyme A(4-)
  AcGlcN6P = N-acetyl-D-glucosamine 6-phosphate(2-)
  Homologues of glucosamine 6-phosphate N-acetyltransferase (LOC_Os09g31310.1) = any of LOC110866561, LOC110928494
Leads to: step 2

2. Phosphoacetylglucosamine mutase
Reaction: AcGlcN6P → AcGlcN1P
Compartment: cytosol
Catalysed by: LOC110904573, phosphoacetylglucosamine mutase activity (EC 5.4.2.3)
Where:
  AcGlcN1P = N-acetyl-alpha-D-glucosamine 1-phosphate(2-)

Genes (3): LOC110866561, LOC110904573, LOC110928494

Pathway: UDP-N-acetylgalactosamine biosynthesis
Plant Reactome R-HAN-1119386; GO: UDP-N-acetylgalactosamine biosynthetic process (GO:0019277)

Part of: Secondary metabolism